Organism: Haloterrigena salina JCM 13891. Proteins placed by automatic annotation (unreviewed entries).

Member: 7-carboxy-7-deazaguanine synthase (EC 4.3.99.3). Genes: queE (C477_21935, M0BQG9), queE (C477_05837, M0CCP5)
  6-carboxy-5,6,7,8-tetrahydropterin + H(+) = 7-carboxy-7-carbaguanine + NH4(+) [RHEA:27974]
Member: 7-cyano-7-deazaguanine synthase (EC 6.3.4.20). Genes: queC (C477_21940, M0BQE2), queC (C477_05847, M0CF82)
  7-carboxy-7-carbaguanine + NH4(+) + 2 ATP = 7-cyano-7-carbaguanine + 2 AMP + 2 diphosphate + 2 H(+) [RHEA:27982]

Pathway: 7-cyano-7-deazaguanine biosynthesis (purine metabolism) in Haloterrigena salina JCM 13891.
